Lysine biosynthesis in Noviherbaspirillum humi U15
Subsystem of EMBL GEMs Noviherbaspirillum humi U15, a genome-scale metabolic model of Noviherbaspirillum humi U15. It holds 3 reactions and 2 genes.
The model file names no subsystems; reactions are grouped by the subsystem or pathway that their identifiers have in BiGG, VMH, KEGG or MetaCyc, so a group may be only a fragment of its pathway.

1. L-2,3,4,5-tetrahydrodipicolinate N2-acetyltransferase, EC 2.3.1.89
   Acetyl-CoA + H2O + 2,3,4,5-Tetrahydrodipicolinate → Coenzyme A + N-Acetyl-L-2-amino-6-oxopimelate  (cytosol)
   Genes: WP_089399168.1

2. E N-acetyl-L,L-diaminopimelate aminotransferase, EC 2.6.1.-
   L-Glutamate + N-Acetyl-L-2-amino-6-oxopimelate ⇌ 2-Oxoglutarate + N6-Acetyl-LL-2,6-diaminoheptanedioate  (cytosol)
   Genes: WP_089400220.1

3. N-acetyl-L,L-diaminopimelate deacetylase, EC 3.5.1.47
   H2O + N6-Acetyl-LL-2,6-diaminoheptanedioate ⇌ LL-2,6-Diaminoheptanedioate + Acetate  (cytosol)

Genes: WP_089400220.1, WP_089399168.1